One subsystem of EMBL GEMs Fictibacillus phosphorivorans G25 29, a genome-scale metabolic model of Fictibacillus phosphorivorans G25 29: 5 reactions and 5 genes.
The model file names no subsystems; reactions are grouped by the subsystem or pathway that their identifiers have in BiGG, VMH, KEGG or MetaCyc, so a group may be only a fragment of its pathway.

- Chorismate + H+ + IMP + Phosphoenolpyruvate -> CO2 + 2 Phosphate + Pyruvate + Futalosine in the cytosol. Futalosine synthase, encoded by WP_066395672.1.
- H2O + Futalosine -> Hypoxanthine + De-hypoxanthine futalosine in the cytosol. Futalosine hydrolase (EC 3.2.2.26), no gene assigned.
- 2 S-Adenosyl-L-methionine + 2 Flavodoxin reduced + De-hypoxanthine futalosine -> 2 5'-Deoxyadenosine + 2 Flavodoxin semi oxidized + 2 L-Methionine + Cyclic de-hypoxanthine futalosine in the cytosol. Dehypoxanthinylfutalosine cyclase, encoded by WP_066396733.1 or WP_066397235.1.
- Cyclic de-hypoxanthine futalosine -> 1,4-Dihydroxy-2-naphthoate + D-Glyceraldehyde in the cytosol. 1,4-dihydroxy-6-naphthoate synthase, encoded by WP_066399649.1.
- D-4'-Phosphopantothenate + CTP + L-Cysteine -> N-((R)-4-Phosphopantothenoyl)-L-cysteine + CDP + H+ + Phosphate in the cytosol. Phosphopantothenate-cysteine ligase (EC 6.3.2.5), encoded by WP_066393537.1.

Genes: WP_066399649.1, WP_066396733.1, WP_066397235.1, WP_066395672.1, WP_066393537.1

Subsystem: Vitamins and Cofactor Biosynthesis